Organism: Sus scrofa

Inferred computationally, by protein orthology, from the curated human pathway; names of forms and residue numbers follow that pathway's proteins.

Steps (the source gives no order):

(1) BTG2 binds CCR4-NOT complex
CCR4-NOT Complex + BTG2 => BTG2:CCR4-NOT
Location: cytosol
Where:
  CCR4-NOT Complex = complex of Ghost homologue of TNKS1BP1, CNOT7 or CNOT8, CNOT2, CNOT10, CNOT6 or CNOT6L, CNOT4, CNOT1, CNOT11, CNOT9, CNOT3
  CNOT7 or CNOT8 = any of CNOT7, CNOT8
  CNOT6 or CNOT6L = any of CNOT6, CNOT6L
  BTG2:CCR4-NOT = complex of CCR4-NOT Complex, BTG2
Evidence (PubMed): 19276069, 22252318, 23236473, 18337750, 9712883

(2) PLK3 phosphorylates CDC25C
CDC25C + ATP => phospho-CDC25C {O-phospho-L-serine at 191} + ADP
Location: nucleoplasm
Catalysed by: PLK3, protein serine/threonine kinase activity (EC 2.7.11.-)
Evidence (PubMed): 14968113

(3) PLK2 phosphorylates NPM1
NPM1 + ATP => ADP + phospho-NPM1
Location: cytosol
Catalysed by: PLK2, protein serine/threonine kinase activity (EC 2.7.11.-)
Where:
  phospho-NPM1: with O-phospho-L-serine at 4
Evidence (PubMed): 20352051

(4) PLK2 phosphorylates CENPJ
CENPJ (CPAP) + 2 ATP => 2 ADP + phospho-CENPJ (CPAP)
Location: cytosol
Catalysed by: PLK2, protein serine/threonine kinase activity (EC 2.7.11.-)
Where:
  phospho-CENPJ (CPAP): with O-phospho-L-serine at 589, O-phospho-L-serine at 595
Evidence (PubMed): 20531387

Participating genes (17): BTG2, CDC25C, CNOT1, CNOT10, CNOT11, CNOT2, CNOT3, CNOT4, CNOT6, CNOT6L, CNOT7, CNOT8, CNOT9, CPAP, NPM1, PLK2, PLK3

These steps make up the pathway: TP53 regulates transcription of additional cell cycle genes whose exact role in the p53 pathway remain uncertain
Reactome R-SSC-6804115

Parent pathway: TP53 Regulates Transcription of Cell Cycle Genes

Evidence (PubMed): 11814693, 17146433, 19276069, 16140933, 23236473, 20352051, 8944033, 20531387, 16160013, 9712883, 18337750, 12897130, 9184226, 11896574, 22252318, 14968113, 9671765